Glycolysis in Streptococcus hillyeri

Class: Carbohydrate degradation. Proteins placed by automatic annotation (unreviewed entries).

Sub-pathway: D-glyceraldehyde 3-phosphate and glycerone phosphate from D-glucose
Step 2 of 4: glucose-6-phosphate isomerase (EC 5.3.1.9). Genes: pgi (EAF07_03895, A0A3L9DUA4)
  alpha-D-glucose 6-phosphate = beta-D-fructose 6-phosphate [RHEA:11816]
Step 3 of 4: 6-phosphofructokinase (EC 2.7.1.11). Genes: pfkA (EAF07_03320, A0A3L9DUT6)
  beta-D-fructose 6-phosphate + ATP = beta-D-fructose 1,6-bisphosphate + ADP + H(+) [RHEA:16109]

Sub-pathway: D-glyceraldehyde 3-phosphate from glycerone phosphate
Step 1 of 1: triose-phosphate isomerase (EC 5.3.1.1). Genes: tpiA (EAF07_06225, A0A3L9DSJ6)
  D-glyceraldehyde 3-phosphate = dihydroxyacetone phosphate [RHEA:18585]

Sub-pathway: pyruvate from D-glyceraldehyde 3-phosphate
Step 2 of 5: phosphoglycerate kinase (EC 2.7.2.3). Genes: pgk (EAF07_04260, A0A3L9DX38)
  (2R)-3-phosphoglycerate + ATP = (2R)-3-phospho-glyceroyl phosphate + ADP [RHEA:14801]
Step 3 of 5: phosphoglycerate mutase (2,3-diphosphoglycerate-dependent) (EC 5.4.2.11); phosphoglycerate mutase (2,3-diphosphoglycerate-independent) (EC 5.4.2.12). Genes: gpmA (EAF07_01285, A0A3L9E068)
  (2R)-2-phosphoglycerate = (2R)-3-phosphoglycerate [RHEA:15901]
Step 4 of 5: phosphopyruvate hydratase (EC 4.2.1.11). Genes: eno (EAF07_07265, A0A3L9DMF9)
  (2R)-2-phosphoglycerate = phosphoenolpyruvate + H2O [RHEA:10164]
Step 5 of 5: pyruvate kinase (EC 2.7.1.40). Genes: pyk (EAF07_03325, A0A3L9DT03)
  pyruvate + ATP = phosphoenolpyruvate + ADP + H(+) [RHEA:18157]
